Pentose phosphate pathway - Rhynchophorus ferrugineus (red palm weevil)
KEGG pathway rfg00030
Organism: Rhynchophorus ferrugineus (red palm weevil) (Eukaryotes > Animals > Insects > Coleoptera)
Genes are placed on KEGG's reference pathway by orthology. The organism may not use every step.
Class: Metabolism > Carbohydrate metabolism

## Pentose phosphate pathway, oxidative phase, glucose-6P => ribulose-5P (module M00006, complete in this genome)
Step 1: beta-D-Glucose 6-phosphate => D-Glucono-1,5-lactone 6-phosphate. beta-D-Glucose 6-phosphate + NADP+ <=> D-Glucono-1,5-lactone 6-phosphate + NADPH + H+ (R02736, EC 1.1.1.363, 1.1.1.49). Catalysed by glucose-6-phosphate 1-dehydrogenase: Zw (143197323). Alternatively: beta-D-Glucose 6-phosphate + NAD+ <=> D-Glucono-1,5-lactone 6-phosphate + NADH + H+ (R10907, EC 1.1.1.363). Catalysed by glucose-6-phosphate 1-dehydrogenase: Zw.
Step 2: D-Glucono-1,5-lactone 6-phosphate => 6-Phospho-D-gluconate. D-Glucono-1,5-lactone 6-phosphate + H2O <=> 6-Phospho-D-gluconate (R02035, EC 3.1.1.31). Catalysed by 6-phosphogluconolactonase: Pgls (143198055).
Step 3: 6-Phospho-D-gluconate => D-Ribulose 5-phosphate. 6-Phospho-D-gluconate + NADP+ <=> D-Ribulose 5-phosphate + CO2 + NADPH + H+ (R01528, EC 1.1.1.44). Catalysed by 6-phosphogluconate dehydrogenase: Pgd (143194233). Alternatively: 6-Phospho-D-gluconate + NAD+ <=> D-Ribulose 5-phosphate + CO2 + NADH + H+ (R10221, EC 1.1.1.343). Catalysed by 6-phosphogluconate dehydrogenase: Pgd.

## Pentose phosphate pathway, non-oxidative phase, fructose-6P => ribose-5P (module M00007, complete in this genome)
Step 1: D-Fructose 6-phosphate + D-Glyceraldehyde 3-phosphate <=> D-Erythrose 4-phosphate + D-Xylulose 5-phosphate (R01067, EC 2.2.1.1). Catalysed by transketolase: 143204736.
Step 2: D-Erythrose 4-phosphate + D-Fructose 6-phosphate <=> Sedoheptulose 7-phosphate + D-Glyceraldehyde 3-phosphate. Sedoheptulose 7-phosphate + D-Glyceraldehyde 3-phosphate <=> D-Erythrose 4-phosphate + D-Fructose 6-phosphate (R08575, EC 2.2.1.2). Catalysed by transaldolase: Taldo (143206717).
Step 3: Sedoheptulose 7-phosphate + D-Glyceraldehyde 3-phosphate <=> D-Ribose 5-phosphate + D-Xylulose 5-phosphate (R01641, EC 2.2.1.1). Catalysed by transketolase: 143204736.
Step 4: D-Xylulose 5-phosphate <=> D-Ribulose 5-phosphate. Reaction R01529. No gene is listed for this step.
Step 5: D-Ribulose 5-phosphate <=> D-Ribose 5-phosphate. D-Ribose 5-phosphate <=> D-Ribulose 5-phosphate (R01056, EC 5.3.1.6). Catalysed by ribose 5-phosphate isomerase A: Rpi (143190609).

## Pentose phosphate pathway (Pentose phosphate cycle) (module M00004, partly present)
Step 1: beta-D-Glucose 6-phosphate => D-Glucono-1,5-lactone 6-phosphate. Reaction R02736 (Zw), as in step 1 of module M00006. Alternatively: Reaction R10907 (Zw), as in step 1 of module M00006.
Step 2: D-Glucono-1,5-lactone 6-phosphate => 6-Phospho-D-gluconate. Reaction R02035 (Pgls), as in step 2 of module M00006.
Step 3: 6-Phospho-D-gluconate => D-Ribulose 5-phosphate. Reaction R01528 (Pgd), as in step 3 of module M00006. Alternatively: Reaction R10221 (Pgd), as in step 3 of module M00006.
Step 4: D-Ribulose 5-phosphate <=> D-Xylulose 5-phosphate. Reaction R01529. No gene is listed for this step.
Step 5: From the product of step 3: D-Ribulose 5-phosphate <=> D-Ribose 5-phosphate. Reaction R01056 (Rpi), as in step 5 of module M00007.
Step 6: D-Ribose 5-phosphate + D-Xylulose 5-phosphate <=> Sedoheptulose 7-phosphate + D-Glyceraldehyde 3-phosphate. Reaction R01641 (143204736), as in step 3 of module M00007.
Step 7: Sedoheptulose 7-phosphate + D-Glyceraldehyde 3-phosphate <=> D-Erythrose 4-phosphate + D-Fructose 6-phosphate. Reaction R08575 (Taldo), as in step 2 of module M00007.
Step 8: D-Erythrose 4-phosphate + D-Xylulose 5-phosphate <=> D-Fructose 6-phosphate + D-Glyceraldehyde 3-phosphate. Reaction R01067 (143204736), as in step 1 of module M00007.
Step 9: D-Fructose 6-phosphate <=> alpha-D-Glucose 6-phosphate. alpha-D-Glucose 6-phosphate <=> D-Fructose 6-phosphate (R13199, EC 5.3.1.9). Catalysed by glucose-6-phosphate isomerase: Pgi (143200759).
Step 10: alpha-D-Glucose 6-phosphate <=> beta-D-Glucose 6-phosphate (R02739, EC 5.3.1.9). Catalysed by glucose-6-phosphate isomerase: Pgi.

## Further reactions
D-Fructose 6-phosphate => D-Fructose 1,6-bisphosphate. ATP + D-Fructose 6-phosphate <=> ADP + D-Fructose 1,6-bisphosphate (R00756, EC 2.7.1.11). Catalysed by 6-phosphofructokinase 1: Pfk (143197926).
D-Fructose 1,6-bisphosphate <=> D-Glyceraldehyde 3-phosphate. D-Fructose 1,6-bisphosphate <=> Glycerone phosphate + D-Glyceraldehyde 3-phosphate (R01068, EC 4.1.2.13). Catalysed by fructose-bisphosphate aldolase, class I: Ald1 (143193275).
D-Ribose 5-phosphate <=> 5-Phospho-alpha-D-ribose 1-diphosphate. ATP + D-Ribose 5-phosphate <=> AMP + 5-Phospho-alpha-D-ribose 1-diphosphate (R01049, EC 2.7.6.1). Catalysed by ribose-phosphate pyrophosphokinase: Prps (143204009).
D-Fructose 1,6-bisphosphate => D-Fructose 6-phosphate. D-Fructose 1,6-bisphosphate + H2O <=> D-Fructose 6-phosphate + Orthophosphate (R00762, EC 3.1.3.11). Catalysed by fructose-1,6-bisphosphatase I: fbp (143206767).
alpha-D-Glucose 6-phosphate <=> beta-D-Fructose 6-phosphate (R02740, EC 5.3.1.9). Catalysed by glucose-6-phosphate isomerase: Pgi.
D-Glycerate => 2-Phospho-D-glycerate. D-Glycerate + ATP <=> 2-Phospho-D-glycerate + ADP (R08572, EC 2.7.1.165). Catalysed by glycerate 2-kinase: 143190615.
D-Ribose <=> D-Ribose 5-phosphate. ATP + D-Ribose <=> ADP + D-Ribose 5-phosphate (R01051, EC 2.7.1.15). Catalysed by ribokinase: 143198041.
alpha-D-Ribose 1-phosphate <=> D-Ribose 5-phosphate (R01057, EC 5.4.2.2, 5.4.2.7). Catalysed by phosphoglucomutase: Pgm1 (143192831); phosphoglucomutase / phosphopentomutase: Pgm2a (143199806).
Sedoheptulose => Sedoheptulose 7-phosphate. ATP + Sedoheptulose <=> ADP + Sedoheptulose 7-phosphate (R01844, EC 2.7.1.14). Catalysed by sedoheptulokinase: 143200046.
2-Deoxy-D-ribose 1-phosphate <=> 2-Deoxy-D-ribose 5-phosphate (R02749, EC 5.4.2.7). Catalysed by phosphoglucomutase / phosphopentomutase: Pgm2a.
2-Deoxy-D-ribose 5-phosphate <=> D-Glyceraldehyde 3-phosphate. 2-Deoxy-D-ribose 5-phosphate <=> D-Glyceraldehyde 3-phosphate + Acetaldehyde (R01066, EC 4.1.2.4). Catalysed by deoxyribose-phosphate aldolase: Dera (143202009).
Deoxyribose <=> 2-Deoxy-D-ribose 5-phosphate. 2-Deoxy-D-ribose 5-phosphate + ADP <=> Deoxyribose + ATP (R02750, EC 2.7.1.15). Catalysed by ribokinase: 143198041.

## Modules complete in this genome
PRPP biosynthesis, ribose-5P => PRPP (M00005)
Pentose phosphate pathway, oxidative phase, glucose-6P => ribulose-5P (M00006)
Pentose phosphate pathway, non-oxidative phase, fructose-6P => ribose-5P (M00007)
